One subsystem of EMBL GEMs Dyella jiangningensis SBZ 3 12, a genome-scale metabolic model of Dyella jiangningensis SBZ 3 12: 9 reactions and 9 genes.
The model file names no subsystems; reactions are grouped by the subsystem or pathway that their identifiers have in BiGG, VMH, KEGG or MetaCyc, so a group may be only a fragment of its pathway.

1. D-serine dehydrogenase
   NADP+ + D-Serine ⇌ 2-Aminomalonate semialdehyde + H+ + NADPH  (cytosol)
   Genes: WP_038615973.1

2. L-serine dehydrogenase, EC 1.1.1.276
   NADP+ + L-Serine ⇌ 2-Aminomalonate semialdehyde + H+ + NADPH  (cytosol)
   Genes: WP_038615973.1

3. Phosphoglycerate dehydrogenase, EC 1.1.1.95
   3-Phospho-D-glycerate + NAD+ → 3-Phosphohydroxypyruvate + H+ + NADH  (cytosol)
   Genes: WP_038615754.1

4. Phosphoserine transaminase, EC 2.6.1.52
   3-Phosphohydroxypyruvate + L-Glutamate → 2-Oxoglutarate + O-Phospho-L-serine  (cytosol)
   Genes: WP_038617537.1

5. Phosphoserine phosphatase (L-serine), EC 3.1.3.3
   H2O + O-Phospho-L-serine → Phosphate + L-Serine  (cytosol)
   Genes: WP_038619424.1

6. Glycine hydroxymethyltransferase, reversible, EC 2.1.2.1
   L-Serine + 5,6,7,8-Tetrahydrofolate ⇌ Glycine + H2O + 5,10-Methylenetetrahydrofolate  (cytosol)
   Genes: WP_038615386.1

7. Glycine C-acetyltransferase, EC 2.3.1.37
   Acetyl-CoA + Glycine ⇌ L-2-Amino-3-oxobutanoate + CoA  (cytosol)
   Genes: WP_038619562.1

8. L-serine deaminase, EC 4.3.1.19
   L-Serine → Ammonium + Pyruvate  (cytosol)
   Genes: WP_038615313.1 or WP_038622937.1

9. L-threonine dehydrogenase, EC 1.1.1.103
   NAD+ + L-Threonine → L-2-Amino-3-oxobutanoate + H+ + NADH  (cytosol)
   Genes: WP_038624292.1

Subsystem: Glycine and Serine Metabolism